Organism: Hyphomonas neptunium ATCC 15444. Proteins placed by automatic annotation (unreviewed entries).

Sub-pathway: L-glutamate 5-semialdehyde from L-glutamate
Step 1 of 2: glutamate 5-kinase (EC 2.7.2.11). Genes: proB (HNE_2567, Q0BZ34)
  L-glutamate + ATP = L-glutamyl 5-phosphate + ADP [RHEA:14877]

Sub-pathway: L-proline from L-glutamate 5-semialdehyde
Step 1 of 1: pyrroline-5-carboxylate reductase (EC 1.5.1.2). Genes: proC (HNE_1387, Q0C2D9)
  L-proline + NADP(+) = (S)-1-pyrroline-5-carboxylate + NADPH + 2 H(+) [RHEA:14109]
  L-proline + NAD(+) = (S)-1-pyrroline-5-carboxylate + NADH + 2 H(+) [RHEA:14105]

Pathway: L-proline biosynthesis (amino-acid biosynthesis) in Hyphomonas neptunium ATCC 15444.
